# Protein modification > phosphorylation > CAMK protein kinase superfamily > protein kinase (CRK)

Organism: Brachypodium distachyon
Source: MapMan bin assignment (PLAZA 5.0)

Genes assigned to this bin (5):
- LOC100839740 (calcium/calmodulin-dependent serine/threonine-protein kinase 1)
- LOC100836316 (CDPK-related kinase 3)
- LOC100845265 (CDPK-related kinase 5)
- LOC100827293 (CDPK-related kinase 3)
- LOC100844542 (calcium/calmodulin-dependent serine/threonine-protein kinase 1)

Identifier: 18.4.5.5
Parent bin: Protein modification > phosphorylation > CAMK protein kinase superfamily
